Organism: Homo sapiens

Components:
- CYP4F3 (Cytochrome P450 4F3, UniProt Q08477)
- TM4SF20 (Transmembrane 4 L6 family member 20, UniProt Q53R12)
- ATP23 (Mitochondrial inner membrane protease ATP23 homolog, UniProt Q9Y6H3)

hu.MAP: huMAP3_08221.1
Evidence: machine learning method evidence used in automatic assertion (ECO:0008004)

Complex: Predicted complex ATP23-CYP4F3-TM4SF20
Complex Portal accession: CPX-21159